Oxalate degradation in Afipia clevelandensis ATCC 49720

Class: Metabolic intermediate degradation. Proteins placed by automatic annotation (unreviewed entries).

Sub-pathway: CO(2) and formate from oxalate
Step 1 of 2: formyl-CoA transferase (EC 2.8.3.16). Genes: frc (HMPREF9696_02139, K8P004)
  formyl-CoA + oxalate = oxalyl-CoA + formate [RHEA:16545]
